One subsystem of sjapgem S.japonica carotenoid curated, a genome-scale metabolic model of Saccharina japonica: 3 reactions and 15 genes.

- GDP-α-D-mannose + 2 NAD+ + H2O => 2 NADH + GDP-α-D-mannuronate + 3 H+ in the cytosol. GDP-mannose 6-dehydrogenase, encoded by (SJ11033) or (SJ03911) or (SJ11024).
- GDP-α-D-mannuronate => mannuronan + GDP + H+ in the cytosol. GDP-D-mannuronate:alginate D-mannuronyltransferase, no gene assigned.
- mannuronan => alginate in the cytosol. mannuronan C-5 epimerase, encoded by (SJ07100) or (SJ18882) or (SJ15734) or (SJ08627) or (SJ10981) or (SJ03359) or (SJ05196) or (SJ19056) or (SJ05198) or (SJ05197) or (SJ22247) or (SJ02850).

Subsystem: alginate biosynthesis II (bacterial)